# Sulfur metabolism - Peptoclostridium acidaminophilum
KEGG pathway eac00920
Organism: Peptoclostridium acidaminophilum (Prokaryotes > Bacteria > Clostridia > Peptoclostridium)
Genes are placed on KEGG's reference pathway by orthology. The organism may not use every step.
Class: Metabolism > Energy metabolism

Sulfur is an essential element for life and the metabolism of organic sulfur compounds plays an important role in the global sulfur cycle. Sulfur occurs in various oxidation states ranging from +6 in sulfate to -2 in sulfide (H2S). Sulfate reduction can occur in both an energy consuming assimilatory pathway and an energy producing dissimilatory pathway. The assimilatory pathway, which is found in a wide range of organisms, produces reduced sulfur compounds for the biosynthesis of S-containing amino acids and does not lead to direct excretion of sulfide. In the dissimilatory pathway, which is restricted to obligatory anaerobic bacterial and archaeal lineages, sulfate (or sulfur) is the terminal electron acceptor of the respiratory chain producing large quantities of inorganic sulfide. Both pathways start from the activation of sulfate by reaction with ATP to form adenylyl sulfate (APS). In the assimilatory pathway APS is converted to 3'-phosphoadenylyl sulfate (PAPS) and then reduced to sulfite, and sulfite is further reduced to sulfide by the assimilatory sulfite reductase. In the dissimilatory pathway APS is directly reduced to sulfite, and sulfite is further reduced to sulfide by the dissimilatory sulfite reductase. The capacity for oxidation of sulfur is quite widespread among bacteria and archaea, comprising phototrophs and chemolithoautotrophs. The SOX (sulfur-oxidation) system is a well-known sulfur oxidation pathway and is found in both photosynthetic and non-photosynthetic sulfur-oxidizing bacteria. Green sulfur bacteria and purple sulfur bacteria carry out anoxygenic photosynthesis with reduced sulfur compounds such as sulfide and elemental sulfur, as well as thiosulfate (in some species with the SOX system), as the electron donor for photoautotrophic growth. In some chemolithoautotrophic sulfur oxidizers (such as Thiobacillus denitrificans), it has been suggested that dissimilatory sulfur reduction enzymes operate in the reverse direction, forming a sulfur oxidation pathway from sulfite to APS and then to sulfate.

Cysteine biosynthesis, serine => cysteine (module M00021, complete in this genome)
Step 1: L-Serine => O-Acetyl-L-serine. L-Serine + Acetyl-CoA <=> O-Acetyl-L-serine + CoA (R00586, EC 2.3.1.30). Catalysed by serine O-acetyltransferase: cysE (EAL2_c16850).
Step 2: O-Acetyl-L-serine + Hydrogen sulfide => L-Cysteine. O-Acetyl-L-serine + Hydrogen sulfide <=> L-Cysteine + Acetate (R00897, EC 2.5.1.47). Catalysed by cysteine synthase: cysK (EAL2_c15650).

Further reactions
  Sulfite <=> Hydrogen sulfide. Hydrogen sulfide + 3 NADP+ + 3 H2O <=> Sulfite + 3 NADPH + 3 H+ (R00858, EC 1.8.1.2). Catalysed by anaerobic sulfite reductase subunit C: asrC (EAL2_808p03090); anaerobic sulfite reductase subunit A: asrA (EAL2_808p03070); anaerobic sulfite reductase subunit B: asrB (EAL2_808p03080).
  3'-Phosphoadenylyl sulfate => Adenylyl sulfate. 3'-Phosphoadenylyl sulfate + H2O <=> Adenylyl sulfate + Orthophosphate (R00508, EC 3.1.3.7). Catalysed by bifunctional oligoribonuclease and PAP phosphatase NrnA: nrnA (EAL2_c13190).
  Sulfite <=> Hydrogen sulfide. Sulfite + 3 NADH + 3 H+ <=> Hydrogen sulfide + 3 NAD+ + 3 H2O (R10146). Catalysed by anaerobic sulfite reductase subunit C: asrC; anaerobic sulfite reductase subunit A: asrA; anaerobic sulfite reductase subunit B: asrB.
  Thiosulfate => Sulfite. Thiosulfate + Cyanide ion <=> Sulfite + Thiocyanate (R01931, EC 2.8.1.1). Catalysed by thiosulfate/3-mercaptopyruvate sulfurtransferase: EAL2_c16770.
  L-Homoserine => O-Succinyl-L-homoserine. Succinyl-CoA + L-Homoserine <=> CoA + O-Succinyl-L-homoserine (R01777, EC 2.3.1.46). Catalysed by homoserine O-succinyltransferase/O-acetyltransferase: metA (EAL2_c15200).

Other genes on the map
  ssuA (EAL2_c04260): ABC transporter, substrate-binding protein, a liphatic sulfonates family [K15553]
  ssuC1 (EAL2_c04230): ABC-type nitrate/sulfonate/bicarbonate transp ort system, permease component SsuC [K15554]
  EAL2_c04240: ABC-type nitrate/sulfonate/bicarbonate transp ort system, ATPase component [K15555; EC 7.6.2.14]

Modules complete in this genome
  Cysteine biosynthesis, serine => cysteine (M00021)
